One subsystem of EMBL GEMs Longispora albida DSM 44784, a genome-scale metabolic model of Longispora albida DSM 44784: 3 reactions and 7 genes.
The model file names no subsystems; reactions are grouped by the subsystem or pathway that their identifiers have in BiGG, VMH, KEGG or MetaCyc, so a group may be only a fragment of its pathway.

1. Glutaminase, EC 6.3.5.5
   L-Glutamine + H2O → L-Glutamate + Ammonium  (cytosol)
   Genes: WP_018349605.1 or WP_018352811.1 or WP_018353144.1

2. Glutamate dehydrogenase  NAD, EC 1.4.1.4
   L-Glutamate + H2O + NAD+ → 2-Oxoglutarate + H+ + NADH + Ammonium  (cytosol)
   Genes: WP_018348302.1 or WP_018351163.1

3. Glutamate synthase (NADPH), EC 1.4.1.13
   2-Oxoglutarate + L-Glutamine + H+ + NADPH → 2 L-Glutamate + NADP+  (cytosol)
   Genes: WP_018350821.1 and WP_018350822.1

Genes: WP_018348302.1, WP_018351163.1, WP_018349605.1, WP_018352811.1, WP_018353144.1, WP_018350821.1, WP_018350822.1

Subsystem: Glutamate metabolism